Thiamine diphosphate biosynthesis in Criibacterium bergeronii

Class: Cofactor biosynthesis. Proteins placed by automatic annotation (unreviewed entries).

Member: tRNA uracil 4-sulfurtransferase (EC 2.8.1.4). Genes: thiI (BBG48_008270, A0A371IK09)
  [ThiI sulfur-carrier protein]-S-sulfanyl-L-cysteine + a uridine in tRNA + 2 reduced [2Fe-2S]-[ferredoxin] + ATP + H(+) = [ThiI sulfur-carrier protein]-L-cysteine + a 4-thiouridine in tRNA + 2 oxidized [2Fe-2S]-[ferredoxin] + AMP + diphosphate [RHEA:24176]
  [ThiS sulfur-carrier protein]-C-terminal Gly-Gly-AMP + S-sulfanyl-L-cysteinyl-[cysteine desulfurase] + AH2 = [ThiS sulfur-carrier protein]-C-terminal-Gly-aminoethanethioate + L-cysteinyl-[cysteine desulfurase] + A + AMP + 2 H(+) [RHEA:43340]
